EMBL GEMs Francisella tularensis subsp tularensis SCHU S4: Transport, Outer Membrane
Organism: Francisella tularensis subsp tularensis SCHU S4
17 reactions and 5 genes.
The model file names no subsystems; reactions are grouped by the subsystem or pathway that their identifiers have in BiGG, VMH, KEGG or MetaCyc, so a group may be only a fragment of its pathway.

reaction | equation | compartment | EC | gene rule | PMID
2-oxobutanoate transport via diffusion (extracellular to periplasm) | 2-Oxobutanoate [extracellular space] <-> 2-Oxobutanoate [periplasm] | several | - | YP_169836.1 | -
4-Hydroxybenzoate transport (extracellular) | 4-Hydroxybenzoate [extracellular space] <-> 4-Hydroxybenzoate [periplasm] | several | - | YP_169836.1 | -
Adenosine transport via diffusion (extracellular to periplasm) | Adenosine [extracellular space] <-> Adenosine [periplasm] | several | - | - | -
Arsenate transporter (extracellular to periplasm) | Arsenate [extracellular space] <-> Arsenate [periplasm] | several | - | YP_169836.1 | -
Benzoate transport via diffusion (extracellular to periplasm) | Benzoate [extracellular space] <-> Benzoate [periplasm] | several | - | YP_169836.1 | -
Deoxyadenosine transport via diffusion (extracellular to periplasm) | Deoxyadenosine [extracellular space] <-> Deoxyadenosine [periplasm] | several | - | - | -
Deoxycytidine transport via diffusion (extracellular to periplasm) | Deoxycytidine [extracellular space] <-> Deoxycytidine [periplasm] | several | - | - | -
Deoxyuridine transport via diffusion (extracellular to periplasm) | Deoxyuridine [extracellular space] <-> Deoxyuridine [periplasm] | several | - | - | -
Fe-enterobactin transport via ton system (extracellular) | Fe-enterobactin [extracellular space] + H+ [periplasm] -> H+ [cytosol] + Fe-enterobactin [periplasm] | several | - | - | -
Guanine transport via diffusion (extracellular to periplasm) | Guanine [extracellular space] <-> Guanine [periplasm] | several | - | YP_169836.1 | -
KDO(2)-lipid IV A transport via vector (periplasm to extracellular) | KDO(2)-lipid IV(A) [periplasm] -> KDO(2)-lipid IV(A) [extracellular space] | several | - | - | -
Toluene  outer membrane porin transport | Toluene [extracellular space] <-> Toluene [periplasm] | several | - | YP_169836.1 | -
Uridine transport via diffusion (extracellular to periplasm) | Uridine [extracellular space] <-> Uridine [periplasm] | several | - | - | -
Novobiocin transport via diffusion (extracellular to periplasm) | Novobiocin [extracellular space] <-> Novobiocin [periplasm] | several | - | none (spontaneous) | -
Novobiocin transport via TolC system | H+ [periplasm] + Novobiocin [periplasm] -> H+ [cytosol] + Novobiocin [extracellular space] | several | - | (YP_169175.1 and YP_169176.1 and YP_170626.1) or (YP_169175.1 and YP_169758.1 and YP_170626.1) | -
Rifampin transport via diffusion (extracellular to periplasm) | Rifampin [extracellular space] <-> Rifampin [periplasm] | several | - | none (spontaneous) | -
Rifampin transport via TolC system | H+ [periplasm] + Rifampin [periplasm] -> H+ [cytosol] + Rifampin [extracellular space] | several | - | (YP_169175.1 and YP_169176.1 and YP_170626.1) or (YP_169175.1 and YP_169758.1 and YP_170626.1) | -

Genes: YP_169836.1, YP_169175.1, YP_169176.1, YP_170626.1, YP_169758.1